L-phenylalanine biosynthesis in Luminiphilus syltensis NOR5-1B

Class: Amino-acid biosynthesis. Proteins placed by automatic annotation (unreviewed entries).

Sub-pathway: phenylpyruvate from prephenate
Step 1 of 1: prephenate dehydratase (EC 4.2.1.51); chorismate mutase (EC 5.4.99.5). Genes: NOR51B_267 (B8KX26)
  prephenate + H(+) = 3-phenylpyruvate + CO2 + H2O [RHEA:21648]
  chorismate = prephenate [RHEA:13897]
